AMP biosynthesis via salvage pathway in Geodermatophilus tzadiensis

Class: Purine metabolism. Proteins placed by automatic annotation (unreviewed entries).

Sub-pathway: AMP from ADP
Step 1 of 1: adenylate kinase (EC 2.7.4.3). Genes: adk (LY71_101399, A0A2T0U281)
  AMP + ATP = 2 ADP [RHEA:12973]

Sub-pathway: AMP from adenine
Step 1 of 1: adenine phosphoribosyltransferase (EC 2.4.2.7). Genes: apt (LY71_103209, A0A2T0TY74)
  AMP + diphosphate = 5-phospho-alpha-D-ribose 1-diphosphate + adenine [RHEA:16609]
